MapMan bin: Protein translocation > chloroplast > outer envelope TOC translocation system > receptor GTPase (Toc33/Toc34)
Species: Eragrostis curvula
Database: MapMan bin assignment (PLAZA 5.0)
Identifier: 23.1.2.3
Parent bin: Protein translocation > chloroplast > outer envelope TOC translocation system

Genes assigned to this bin (1):
- EJB05_07376
